Organism: Humulus lupulus

Inferred computationally, by protein orthology, from the curated rice pathway; names of forms and residue numbers follow that pathway's proteins.

Steps (the source gives no order):

Step 1. Expression of XXT1
Outputs: Homologues of XXT1
Location: cell wall
Where:
  Homologues of XXT1 = any of HUMLU_hap_000299F_017.g11.t1, HUMLU_hap_005564F.g6.t1, HUMLU_hap_002462F_003.g1.t1

Step 2. Expression of FH1
Outputs: Homologues of FH1
Location: plasma membrane
Where:
  Homologues of FH1 = any of HUMLU_hap_004156F_001.g1.t1, HUMLU_hap_004156F_001.g2.t1, HUMLU_hap_003047F.g4.t1, HUMLU_hap_005540F_001.g1.t1

Step 3. Expression of AUX1
Outputs: Homologues of AUX1
Location: plasma membrane
Where:
  Homologues of AUX1 = any of HUMLU_hap_000008F_041.g2.t3, HUMLU_hap_005727F_001.g1.t1

Step 4. Expression of NOX3
Outputs: HUMLU_hap_004048F.g5.t1
Location: plasma membrane

Step 5. Expression of ABIL2
Outputs: HUMLU_hap_007761F.g9.t1
Location: cytosol

Genes (11): HUMLU_hap_000008F_041.g2.t3, HUMLU_hap_000299F_017.g11.t1, HUMLU_hap_002462F_003.g1.t1, HUMLU_hap_003047F.g4.t1, HUMLU_hap_004048F.g5.t1, HUMLU_hap_004156F_001.g1.t1, HUMLU_hap_004156F_001.g2.t1, HUMLU_hap_005540F_001.g1.t1, HUMLU_hap_005564F.g6.t1, HUMLU_hap_005727F_001.g1.t1, HUMLU_hap_007761F.g9.t1

These steps make up the pathway: Development of root hair
Plant Reactome R-HLH-9639861; GO: root hair cell development (GO:0080147)

Parent pathway: Root structure development